Siroheme biosynthesis in Thermogemmatispora tikiterensis

Class: Porphyrin-containing compound metabolism. Proteins placed by automatic annotation (unreviewed entries).

Sub-pathway: sirohydrochlorin from precorrin-2
Step 1 of 1: precorrin-2 dehydrogenase (EC 1.3.1.76). Genes: A4R35_22595 (A0A328VLJ0)
  precorrin-2 + NAD(+) = sirohydrochlorin + NADH + 2 H(+) [RHEA:15613]
